# Integrated stress response (ISR) signaling pathway - Methylococcus geothermalis
KEGG pathway metu04156
Organism: Methylococcus geothermalis (Prokaryotes > Bacteria > other Gammaproteobacteria > Methylococcus)
Projected from a reference pathway through KEGG orthologs, so not all of it need apply to this organism.
Only part of this genome's gene assignments is listed here.
Class: Cellular Processes > Cell growth and death

Genes:
* dnaK (GNH96_06690): molecular chaperone DnaK [K04043]
* htpG (GNH96_04800): molecular chaperone HtpG [K04079]
